Citrate cycle (TCA cycle) in Candidatus Pelagibacter ubique HTCC1062
Subsystem of KBase model GCF_000012345.1, a genome-scale metabolic model of Candidatus Pelagibacter ubique HTCC1062. It holds 10 reactions and 8 genes.
The model file names no subsystems; reactions are grouped by the subsystem or pathway that their identifiers have in BiGG, VMH, KEGG or MetaCyc, so a group may be only a fragment of its pathway.

- NAD + L-Malate <-> NADH + Oxaloacetate + H+ in the cytosol. (S)-malate:NAD+ oxidoreductase (EC 1.1.1.299, 1.1.1.37), encoded by mdh [SAR11_RS01195].
- ATP + CoA + Succinate <-> ADP + Phosphate + Succinyl-CoA in the cytosol. Succinate:CoA ligase (ADP-forming) (EC 6.2.1.5), encoded by sucC [SAR11_RS01190] and sucD [SAR11_RS01185].
- Succinyl-CoA + Dihydrolipoamide <-> CoA + S-Succinyldihydrolipoamide in the cytosol. succinyl-CoA:enzyme N6-(dihydrolipoyl)lysine S-succinyltransferase (EC 2.3.1.61), encoded by odhB [SAR11_RS01175].
- Lipoamide + 3-Carboxy-1-hydroxypropyl-ThPP <-> TPP + S-Succinyldihydrolipoamide in the cytosol. 3-Carboxy-1-hydroxypropyl-ThPP:lipoamde (EC 1.2.4.2), encoded by SAR11_RS01180.
- 2-Oxoglutarate + TPP + H+ -> CO2 + 3-Carboxy-1-hydroxypropyl-ThPP in the cytosol. 2-Oxoglutarate:Thiamin diphosphate 2-oxidoreductase(decarboxylating (EC 1.2.4.2), encoded by SAR11_RS01180.
- L-Malate <-> H2O + Fumarate in the cytosol. (S)-malate hydro-lyase (fumarate-forming) (EC 4.2.1.2), encoded by fumC [SAR11_RS00065].
- NADP + Isocitrate <-> NADPH + H+ + Oxalosuccinate in the cytosol. Isocitrate:NADP+ oxidoreductase (decarboxylating) (EC 1.1.1.42), encoded by SAR11_RS03265.
- H+ + Oxalosuccinate -> CO2 + 2-Oxoglutarate in the cytosol. oxalosuccinate carboxy-lyase (2-oxoglutarate-forming) (EC 1.1.1.42, 4.1.1.-), encoded by SAR11_RS03265.
- Isocitrate <-> H2O + cis-Aconitate in the cytosol. isocitrate hydro-lyase (cis-aconitate-forming) (EC 4.2.1.3), encoded by acnA [SAR11_RS06630].
- Citrate <-> H2O + cis-Aconitate in the cytosol. citrate hydro-lyase (cis-aconitate-forming) (EC 4.2.1.3, 4.2.1.4), encoded by acnA [SAR11_RS06630].

Genes: SAR11_RS03265, SAR11_RS01180, odhB, mdh, sucC, sucD, fumC, acnA